Organism: Bacillus tequilensis. Proteins placed by automatic annotation (unreviewed entries).

Sub-pathway: D-ribose 5-phosphate from beta-D-ribopyranose
Step 1 of 2: D-ribose pyranase (EC 5.4.99.62). Genes: rbsD (G4P54_18465, A0A6H0WM75)
  beta-D-ribopyranose = beta-D-ribofuranose [RHEA:25432]
Step 2 of 2: ribokinase (EC 2.7.1.15). Genes: rbsK (G4P54_18460, A0A6H0WP24)
  D-ribose + ATP = D-ribose 5-phosphate + ADP + H(+) [RHEA:13697]

Pathway: D-ribose degradation (carbohydrate metabolism) in Bacillus tequilensis.
